# Amino sugar and nucleotide sugar metabolism - Psychroserpens ponticola
KEGG pathway ppon00520
Organism: Psychroserpens ponticola (Prokaryotes > Bacteria > Bacteroidota > Psychroserpens)
Projected from a reference pathway through KEGG orthologs, so not all of it need apply to this organism.
Class: Metabolism > Glycan biosynthesis and metabolism

GDP-Man biosynthesis, Fru-6P => GDP-Man (module M01000, complete in this genome):
(1) D-Fructose 6-phosphate <=> D-Mannose 6-phosphate. D-Mannose 6-phosphate <=> D-Fructose 6-phosphate (R00772, EC 5.3.1.8). Catalysed by mannose-6-phosphate isomerase: MUN68_011940.
(2) D-Mannose 6-phosphate <=> D-Mannose 1-phosphate (R01818, EC 5.4.2.8). Catalysed by phosphomannomutase: glmM (MUN68_008130).
(3) D-Mannose 1-phosphate <=> GDP-mannose. GTP + D-Mannose 1-phosphate <=> Diphosphate + GDP-mannose (R00885, EC 2.7.7.13). Catalysed by mannose-1-phosphate guanylyltransferase: MUN68_013110.

UDP-MurNAc biosynthesis, Fru-6P => UDP-MurNAc (module M00995, partly present):
(1) D-Fructose 6-phosphate => D-Glucosamine 6-phosphate. L-Glutamine + D-Fructose 6-phosphate <=> L-Glutamate + D-Glucosamine 6-phosphate (R00768, EC 2.6.1.16). Catalysed by glutamine---fructose-6-phosphate transaminase (isomerizing): glmS (MUN68_015595).
(2) D-Glucosamine 6-phosphate <=> alpha-D-Glucosamine 1-phosphate. Reaction R02060. No gene is listed for this step.
(3) alpha-D-Glucosamine 1-phosphate => N-Acetyl-alpha-D-glucosamine 1-phosphate. Reaction R05332. No gene is listed for this step.
(4) N-Acetyl-alpha-D-glucosamine 1-phosphate => UDP-N-acetyl-alpha-D-glucosamine. Reaction R00416. No gene is listed for this step.
(5) UDP-N-acetyl-alpha-D-glucosamine => UDP-N-acetyl-3-(1-carboxyvinyl)-D-glucosamine. Phosphoenolpyruvate + UDP-N-acetyl-alpha-D-glucosamine <=> UDP-N-acetyl-3-(1-carboxyvinyl)-D-glucosamine + Orthophosphate (R00660, EC 2.5.1.7). Catalysed by UDP-N-acetylglucosamine 1-carboxyvinyltransferase: murA (MUN68_010775).
(6) UDP-N-acetyl-3-(1-carboxyvinyl)-D-glucosamine => UDP-N-acetylmuramate. UDP-N-acetylmuramate + NAD+ <=> UDP-N-acetyl-3-(1-carboxyvinyl)-D-glucosamine + NADH + H+ (R03191, EC 1.3.1.98). Catalysed by UDP-N-acetylmuramate dehydrogenase: murB (MUN68_001830). Alternatively: UDP-N-acetylmuramate + NADP+ <=> UDP-N-acetyl-3-(1-carboxyvinyl)-D-glucosamine + NADPH + H+ (R03192, EC 1.3.1.98). Catalysed by UDP-N-acetylmuramate dehydrogenase: murB.

Further reactions:
* 1,6-Anhydro-N-acetyl-beta-muramate => N-Acetylmuramic acid 6-phosphate. ATP + 1,6-Anhydro-N-acetyl-beta-muramate + H2O <=> ADP + N-Acetylmuramic acid 6-phosphate (R12755, EC 2.7.1.170). Catalysed by anhydro-N-acetylmuramic acid kinase: MUN68_013220.
* alpha-D-Glucose 6-phosphate <=> D-Glucose 1-phosphate. D-Glucose 1-phosphate <=> alpha-D-Glucose 6-phosphate (R00959, EC 5.4.2.2). Catalysed by phosphoglucomutase: MUN68_011240.
* UDP-glucose => UDP-glucuronate. UDP-glucose + H2O + 2 NAD+ <=> UDP-glucuronate + 2 NADH + 2 H+ (R00286, EC 1.1.1.22). Catalysed by UDPglucose 6-dehydrogenase: MUN68_016435.
* UDP-glucose <=> UDP-alpha-D-galactose (R00291, EC 5.1.3.2). Catalysed by UDP-glucose 4-epimerase: galE (MUN68_001095).
* UDP-N-acetyl-alpha-D-glucosamine <=> UDP-N-acetyl-D-galactosamine (R00418, EC 5.1.3.7). Catalysed by UDP-N-acetylglucosamine/UDP-N-acetyl-alpha-D-glucosaminouronate 4-epimerase: MUN68_003230.
* UDP-N-acetyl-alpha-D-glucosamine <=> UDP-N-acetyl-D-mannosamine (R00420, EC 5.1.3.14). Catalysed by UDP-N-acetylglucosamine 2-epimerase (non-hydrolysing): wecB (MUN68_013750).
* N-Acetylmuramic acid 6-phosphate <=> N-Acetyl-D-glucosamine 6-phosphate. (R)-Lactate + N-Acetyl-D-glucosamine 6-phosphate <=> N-Acetylmuramic acid 6-phosphate + H2O (R08555, EC 4.2.1.126). Catalysed by N-acetylmuramic acid 6-phosphate etherase: murQ (MUN68_004805).
* alpha-D-Glucose 6-phosphate <=> beta-D-Fructose 6-phosphate (R02740, EC 5.3.1.9). Catalysed by glucose-6-phosphate isomerase: pgi (MUN68_015465).
* alpha-D-Glucose 6-phosphate <=> D-Fructose 6-phosphate (R13199, EC 5.3.1.9). Catalysed by glucose-6-phosphate isomerase: pgi.
* D-Glucose 1-phosphate <=> ADP-glucose. ATP + D-Glucose 1-phosphate <=> Diphosphate + ADP-glucose (R00948, EC 2.7.7.27). Catalysed by glucose-1-phosphate adenylyltransferase: MUN68_005970.
* D-Glucose 1-phosphate => dTDP-glucose. dTTP + D-Glucose 1-phosphate <=> Diphosphate + dTDP-glucose (R02328, EC 2.7.7.24). Catalysed by glucose-1-phosphate thymidylyltransferase: rfbA (MUN68_013845), MUN68_016300.
* GDP-mannose => GDP-D-mannuronate. GDP-mannose + H2O + 2 NAD+ <=> GDP-D-mannuronate + 2 NADH + 2 H+ (R00880, EC 1.1.1.132). Catalysed by GDP-mannose 6-dehydrogenase: MUN68_016515.

Modules complete in this genome:
* GDP-Man biosynthesis, Fru-6P => GDP-Man (M01000)
